XMP biosynthesis via de novo pathway in Bipolaris sorokiniana ND90Pr

Class: Purine metabolism. Proteins placed by automatic annotation (unreviewed entries).

Sub-pathway: XMP from IMP
Step 1 of 1: IMP dehydrogenase (EC 1.1.1.205). Genes: COCSADRAFT_32138 (M2TL53)
  IMP + NAD(+) + H2O = XMP + NADH + H(+) [RHEA:11708]
